Pathway: Prodigiosin biosynthesis - Streptomyces collinus
KEGG pathway sci00333
Organism: Streptomyces collinus (Prokaryotes > Bacteria > Actinomycetota > Streptomyces)
The steps and any description are KEGG's general ones. This genome's genes are matched to them by orthology.
Only part of this genome's gene assignments is listed here.
Class: Metabolism > Biosynthesis of other secondary metabolites

## Reactions
* Malonyl-CoA => Dodecanoyl-[acyl-carrier protein]. Malonyl-CoA + Acetyl-CoA <=> Dodecanoyl-[acyl-carrier protein] (R11671). Catalysed by 3-oxoacyl-[acyl-carrier protein] reductase: B446_06940, B446_09400, B446_09515, B446_23760, B446_26935, B446_29300; [acyl-carrier-protein] S-malonyltransferase: kirCII (B446_01635), B446_12460, kirCII (B446_33655).
